A KEGG organism pathway
Organism: Streptococcus nidrosiense (Prokaryotes > Bacteria > Bacilli > Streptococcus)
The steps and any description are KEGG's general ones. This genome's genes are matched to them by orthology.
Only part of this genome's gene assignments is listed here.

## Reactions
* Adenylyl-[sulfur-carrier protein] => Thiocarboxy-[sulfur-carrier protein]. [Enzyme]-S-sulfanylcysteine + Adenylyl-[sulfur-carrier protein] + Reduced acceptor <=> AMP + Thiocarboxy-[sulfur-carrier protein] + [Enzyme]-cysteine + Acceptor (R07461, EC 2.8.1.4). Catalysed by tRNA uracil 4-sulfurtransferase: thiI (AAFQ93_08205).
* Thiamin monophosphate => Thiamine. Thiamin monophosphate + H2O <=> Thiamine + Orthophosphate (R02135, EC 3.1.3.100). Catalysed by ribosome biogenesis GTPase / thiamine phosphate phosphatase: rsgA (AAFQ93_00615).
* Thiamin diphosphate => Thiamin monophosphate. Thiamin diphosphate + H2O <=> Thiamin monophosphate + Orthophosphate (R00615, EC 3.6.1.-). Catalysed by ribosome biogenesis GTPase / thiamine phosphate phosphatase: rsgA.

This pathway is Thiamine metabolism - Streptococcus nidrosiense.
KEGG pathway snid00730
Class: Metabolism > Metabolism of cofactors and vitamins
